Organism: Oryza sativa Japonica Group
Source: MapMan bin assignment (MapMan store resource 541)

Phosphatidate phosphatase (7):
LOC4339523 LOC4345366 LOC4326857 LOC4345367 LOC4325474 LOC4346680 LOC4325649

Phosphatidate phosphatase (1):
- LOC4330225 (probable lipid phosphate phosphatase beta)

Phosphatidate phosphatase (1):
- LOC4332492 (lipid phosphate phosphatase gamma)

Phosphatidate phosphatase (1):
LOC4330453

MapMan bin: Lipid metabolism > glycerolipid metabolism > diacylglycerol biosynthesis
Identifier: 5.2.2
Parent bin: Lipid metabolism > glycerolipid metabolism
Child terms with annotated genes: Lipid metabolism > glycerolipid metabolism > diacylglycerol biosynthesis > phosphatidate phosphatase (LPP-alpha) (7); Lipid metabolism > glycerolipid metabolism > diacylglycerol biosynthesis > phosphatidate phosphatase (LPP-beta) (1); Lipid metabolism > glycerolipid metabolism > diacylglycerol biosynthesis > phosphatidate phosphatase (LPP-gamma) (1); Lipid metabolism > glycerolipid metabolism > diacylglycerol biosynthesis > phosphatidate phosphatase (LPP-epsilon) (1)
